A KEGG organism pathway
Organism: Thermoflavifilum sp. (Prokaryotes > Bacteria > Bacteroidota > Thermoflavifilum)
Genes are placed on KEGG's reference pathway by orthology. The organism may not use every step.

Reaction sequence 1
1) Pimeloyl-[acyl-carrier protein] => 8-Amino-7-oxononanoate. Pimeloyl-[acyl-carrier protein] + L-Alanine <=> 8-Amino-7-oxononanoate + Acyl-carrier protein + CO2 (R10124, EC 2.3.1.47). Catalysed by 8-amino-7-oxononanoate synthase: IMW88_09790.
2) New starting compound: Pimeloyl-CoA => 8-Amino-7-oxononanoate. Pimeloyl-CoA + L-Alanine <=> 8-Amino-7-oxononanoate + CoA + CO2 (R03210, EC 2.3.1.47). Catalysed by 8-amino-7-oxononanoate synthase: IMW88_09790.
3) 8-Amino-7-oxononanoate => 7,8-Diaminononanoate. S-Adenosyl-L-methionine + 8-Amino-7-oxononanoate <=> S-Adenosyl-4-methylthio-2-oxobutanoate + 7,8-Diaminononanoate (R03231, EC 2.6.1.62). Catalysed by adenosylmethionine---8-amino-7-oxononanoate aminotransferase: bioA (IMW88_08420).
4) 7,8-Diaminononanoate => Dethiobiotin. ATP + 7,8-Diaminononanoate + CO2 <=> ADP + Orthophosphate + Dethiobiotin (R03182, EC 6.3.3.3). Catalysed by dethiobiotin synthetase: bioD (IMW88_00630).
5) Dethiobiotin => Biotin. Dethiobiotin + Sulfur donor + 2 S-Adenosyl-L-methionine + 2 e- + 2 H+ <=> Biotin + 2 L-Methionine + 2 5'-Deoxyadenosine (R01078, EC 2.8.1.6). Catalysed by biotin synthase: bioB (IMW88_10510).

Reaction sequence 2 (genes listed for only part of it)
1) Malonyl-[acyl-carrier protein] => Malonyl-[acp] methyl ester. Reaction R09543. No gene is listed for this step.
2) Malonyl-[acp] methyl ester => 3-Ketoglutaryl-[acp] methyl ester. Malonyl-[acp] methyl ester + Malonyl-[acyl-carrier protein] <=> 3-Ketoglutaryl-[acp] methyl ester + CO2 + Acyl-carrier protein (R10115, EC 2.3.1.179). Catalysed by 3-oxoacyl-[acyl-carrier-protein] synthase II: fabF (IMW88_02840).
3) 3-Ketoglutaryl-[acp] methyl ester => 3-Hydroxyglutaryl-[acp] methyl ester. 3-Ketoglutaryl-[acp] methyl ester + NADPH + H+ <=> 3-Hydroxyglutaryl-[acp] methyl ester + NADP+ (R10116, EC 1.1.1.100). Catalysed by 3-oxoacyl-[acyl-carrier protein] reductase: IMW88_04265, fabG (IMW88_05800).
4) 3-Hydroxyglutaryl-[acp] methyl ester => Enoylglutaryl-[acp] methyl ester. Reaction R10117. No gene is listed for this step.
5) Enoylglutaryl-[acp] methyl ester => Glutaryl-[acp] methyl ester. Enoylglutaryl-[acp] methyl ester + NADPH + H+ <=> Glutaryl-[acp] methyl ester + NADP+ (R10118, EC 1.3.1.10). Catalysed by enoyl-[acyl-carrier protein] reductase I: IMW88_01545.
6) Glutaryl-[acp] methyl ester => 3-Ketopimeloyl-[acp] methyl ester. Glutaryl-[acp] methyl ester + Malonyl-[acyl-carrier protein] <=> 3-Ketopimeloyl-[acp] methyl ester + CO2 + Acyl-carrier protein (R10119, EC 2.3.1.179). Catalysed by 3-oxoacyl-[acyl-carrier-protein] synthase II: fabF.
7) 3-Ketopimeloyl-[acp] methyl ester => 3-Hydroxypimeloyl-[acp] methyl ester. 3-Ketopimeloyl-[acp] methyl ester + NADPH + H+ <=> 3-Hydroxypimeloyl-[acp] methyl ester + NADP+ (R10120, EC 1.1.1.100). Catalysed by 3-oxoacyl-[acyl-carrier protein] reductase: IMW88_04265, fabG.
8) 3-Hydroxypimeloyl-[acp] methyl ester => Enoylpimeloyl-[acp] methyl ester. Reaction R10121. No gene is listed for this step.
9) Enoylpimeloyl-[acp] methyl ester => Pimeloyl-[acyl-carrier protein] methyl ester. Enoylpimeloyl-[acp] methyl ester + NADPH + H+ <=> Pimeloyl-[acyl-carrier protein] methyl ester + NADP+ (R10122, EC 1.3.1.10). Catalysed by enoyl-[acyl-carrier protein] reductase I: IMW88_01545.
10) Pimeloyl-[acyl-carrier protein] methyl ester => Pimeloyl-[acyl-carrier protein]. Reaction R09725. No gene is listed for this step.

Further reactions
* 8-Amino-7-(carboxyamino)nonanoate => Dethiobiotin. 8-Amino-7-(carboxyamino)nonanoate + ATP <=> Dethiobiotin + ADP + Orthophosphate (R12934, EC 6.3.3.3). Catalysed by dethiobiotin synthetase: bioD.
* Biotin => Biotinyl-5'-AMP. ATP + Biotin <=> Diphosphate + Biotinyl-5'-AMP (R01074, EC 6.3.4.15). Catalysed by BirA family transcriptional regulator, biotin operon repressor / biotin---[acetyl-CoA-carboxylase] ligase: IMW88_03795.
* Biotinyl-5'-AMP => Holo-[carboxylase]. Biotinyl-5'-AMP + Apo-[carboxylase] <=> AMP + Holo-[carboxylase] (R05145, EC 6.3.4.15). Catalysed by BirA family transcriptional regulator, biotin operon repressor / biotin---[acetyl-CoA-carboxylase] ligase: IMW88_03795.

Name of this pathway: Biotin metabolism - Thermoflavifilum sp.
KEGG pathway theo00780
Class: Metabolism > Metabolism of cofactors and vitamins

Modules complete in this genome
* Biotin biosynthesis, pimeloyl-ACP/CoA => biotin (M00123)
